Glycolysis in Kryptolebias marmoratus

Class: Carbohydrate degradation. Proteins placed by automatic annotation (unreviewed entries).

Sub-pathway: D-glyceraldehyde 3-phosphate and glycerone phosphate from D-glucose
Step 1 of 4: hexokinase (EC 2.7.1.1); glucokinase (EC 2.7.1.2). Genes: ENSKMAG00000020597.1 (A0A3Q3BCN5), ENSKMAG00000020617.1 (A0A3Q3BEL6), ENSKMAG00000012525.1 (A0A3Q3FWU4)
  D-glucose + ATP = D-glucose 6-phosphate + ADP + H(+) [RHEA:17825]
  a D-hexose + ATP = a D-hexose 6-phosphate + ADP + H(+) [RHEA:22740]
Step 1 of 4: hexokinase (EC 2.7.1.1); glucokinase (EC 2.7.1.2). Genes: ENSKMAG00000008651.1 (A0A3Q3A546)
  D-glucose + ATP = D-glucose 6-phosphate + ADP + H(+) [RHEA:17825]
  a D-hexose + ATP = a D-hexose 6-phosphate + ADP + H(+) [RHEA:22740]
  D-fructose + ATP = D-fructose 6-phosphate + ADP + H(+) [RHEA:16125]
Step 1 of 4: hexokinase (EC 2.7.1.1); glucokinase (EC 2.7.1.2); mannokinase (EC 2.7.1.7). Genes: ENSKMAG00000004940.1 (A0A3Q3EY64)
  D-glucose + ATP = D-glucose 6-phosphate + ADP + H(+) [RHEA:17825]
  a D-hexose + ATP = a D-hexose 6-phosphate + ADP + H(+) [RHEA:22740]
  D-fructose + ATP = D-fructose 6-phosphate + ADP + H(+) [RHEA:16125]
  D-mannose + ATP = D-mannose 6-phosphate + ADP + H(+) [RHEA:11028]
Step 2 of 4: glucose-6-phosphate isomerase (EC 5.3.1.9). Genes: pgi (A0A3Q3AZ55)
  alpha-D-glucose 6-phosphate = beta-D-fructose 6-phosphate [RHEA:11816]
Step 3 of 4: 6-phosphofructokinase (EC 2.7.1.11). Genes: ENSKMAG00000000459.1 (A0A3Q2ZB36), ENSKMAG00000006849.1 (A0A3Q2ZZ18), ENSKMAG00000021208.1 (A0A3Q3BFE6), ENSKMAG00000018722.1 (A0A3Q3BK78), ENSKMAG00000011853.1 (A0A3Q3FTP9)
  beta-D-fructose 6-phosphate + ATP = beta-D-fructose 1,6-bisphosphate + ADP + H(+) [RHEA:16109]
Step 4 of 4: fructose-bisphosphate aldolase (EC 4.1.2.13). Genes: ENSKMAG00000000205.1 (A0A3Q2ZQ28), ENSKMAG00000010495.1 (A0A3Q3AR84), ENSKMAG00000019197.1 (A0A3Q3B940), ENSKMAG00000021685.1 (A0A3Q3BGR0)
  beta-D-fructose 1,6-bisphosphate = D-glyceraldehyde 3-phosphate + dihydroxyacetone phosphate [RHEA:14729]

Sub-pathway: D-glyceraldehyde 3-phosphate from glycerone phosphate
Step 1 of 1: triose-phosphate isomerase (EC 5.3.1.1); methylglyoxal synthase (EC 4.2.3.3). Genes: ENSKMAG00000008211.1 (A0A3Q3A519), ENSKMAG00000019444.1 (A0A3Q3BAR6)
  D-glyceraldehyde 3-phosphate = dihydroxyacetone phosphate [RHEA:18585]
  dihydroxyacetone phosphate = methylglyoxal + phosphate [RHEA:17937]

Sub-pathway: pyruvate from D-glyceraldehyde 3-phosphate
Step 1 of 5: glyceraldehyde-3-phosphate dehydrogenase (phosphorylating) (EC 1.2.1.12); glyceraldehyde-3-phosphate dehydrogenase (NAD(P)(+)) (phosphorylating) (EC 1.2.1.59). Genes: ENSKMAG00000021533.1 (A0A3Q3BGW0)
  D-glyceraldehyde 3-phosphate + phosphate + NAD(+) = (2R)-3-phospho-glyceroyl phosphate + NADH + H(+) [RHEA:10300]
Step 1 of 5: glyceraldehyde-3-phosphate dehydrogenase (phosphorylating) (EC 1.2.1.12); glyceraldehyde-3-phosphate dehydrogenase (NAD(P)(+)) (phosphorylating) (EC 1.2.1.59). Genes: B7U6G4, ENSKMAG00000007391.1 (A0A3Q3A1F5), ENSKMAG00000019144.1 (A0A3Q3B9Y5)
  D-glyceraldehyde 3-phosphate + phosphate + NAD(+) = (2R)-3-phospho-glyceroyl phosphate + NADH + H(+) [RHEA:10300]
  S-nitroso-L-cysteinyl-[GAPDH] + L-cysteinyl-[protein] = L-cysteinyl-[GAPDH] + S-nitroso-L-cysteinyl-[protein] [RHEA:66684]
Step 2 of 5: phosphoglycerate kinase (EC 2.7.2.3). Genes: ENSKMAG00000018847.1 (A0A3Q3B8R2)
  (2R)-3-phosphoglycerate + ATP = (2R)-3-phospho-glyceroyl phosphate + ADP [RHEA:14801]
Step 4 of 5: phosphopyruvate hydratase (EC 4.2.1.11). Genes: ENSKMAG00000016525.1 (A0A3Q3AYJ4), ENSKMAG00000016758.1 (A0A3Q3B136)
  (2R)-2-phosphoglycerate = phosphoenolpyruvate + H2O [RHEA:10164]
Step 5 of 5: pyruvate kinase (EC 2.7.1.40). Genes: ENSKMAG00000000995.1 (A0A3Q2ZF29), ENSKMAG00000004309.1 (A0A3Q2ZPZ7), ENSKMAG00000017471.1 (A0A3Q3B3J5)
  pyruvate + ATP = phosphoenolpyruvate + ADP + H(+) [RHEA:18157]

Not placed at a step:
Other members. Genes: H5ZVX0, ENSKMAG00000008116.1 (A0A3Q3A4S0), ENSKMAG00000019388.1 (A0A3Q3B920), ENSKMAG00000008783.1 (A0A3Q3FEH7)
